Organism: Brassica rapa
Source: MapMan bin assignment (PLAZA 5.0)

Superoxide dismutase activities (14):
BraA09t36348Z, BraA01t04214Z, BraA10t44203Z, BraA06t23783Z, BraA04t17706Z, BraA08t35202Z, BraA01t01591Z, BraA09t41728Z, BraA09t36976Z, BraA03t10925Z, BraA06t26359Z, BraA05t22623Z, BraA09t40384Z, BraA09t41918Z

Catalase (8):
BraA01t00333Z, BraA07t29297Z, BraA08t34867Z, BraA03t15406Z, BraA07t29296Z, BraA08t33605Z, BraA06t24768Z, BraA06t24767Z

Glutathione peroxidase (12):
BraA02t07618Z, BraA03t11039Z, BraA03t11629Z, BraA03t15145Z, BraA04t15749Z, BraA04t18957Z, BraA05t18994Z, BraA05t20333Z, BraA07t30266Z, BraA09t37019Z, BraA09t38324Z, BraA09t40993Z

MapMan bin: Redox homeostasis > enzymatic reactive oxygen scavenging
Identifier: 10.2
Parent bin: Redox homeostasis
Child terms with annotated genes: Redox homeostasis > enzymatic reactive oxygen scavenging > superoxide dismutase activities (14); Redox homeostasis > enzymatic reactive oxygen scavenging > catalase (8); Redox homeostasis > enzymatic reactive oxygen scavenging > glutathione peroxidase (12)
